Chorismate biosynthesis in Phaseolus vulgaris

Class: Metabolic intermediate biosynthesis. Proteins placed by automatic annotation (unreviewed entries).

Sub-pathway: chorismate from D-erythrose 4-phosphate and phosphoenolpyruvate
Step 1 of 7: 3-deoxy-7-phosphoheptulonate synthase (EC 2.5.1.54). Genes: T2DMJ6, T2DMV4, PHAVU_009G032300g (V7AUJ8), PHAVU_008G176200g (V7B9S5), PHAVU_006G205200g (V7BTN3)
  D-erythrose 4-phosphate + phosphoenolpyruvate + H2O = 7-phospho-2-dehydro-3-deoxy-D-arabino-heptonate + phosphate [RHEA:14717]
Step 5 of 7: shikimate kinase (EC 2.7.1.71). Genes: PHAVU_002G264800g (V7CQX9)
  shikimate + ATP = 3-phosphoshikimate + ADP + H(+) [RHEA:13121]
Step 6 of 7: 3-phosphoshikimate 1-carboxyvinyltransferase (EC 2.5.1.19). Genes: Q0PKR0, PHAVU_010G082200g (V7AMX2)
  3-phosphoshikimate + phosphoenolpyruvate = 5-O-(1-carboxyvinyl)-3-phosphoshikimate + phosphate [RHEA:21256]
Step 7 of 7: chorismate synthase (EC 4.2.3.5). Genes: PHAVU_007G094200g (V7BCX4)
  5-O-(1-carboxyvinyl)-3-phosphoshikimate = chorismate + phosphate [RHEA:21020]

Not placed at a step:
Other members. Genes: PHAVU_007G183800g (V7BG35), PHAVU_003G0350001g (V7C7R4), PHAVU_002G227400g (V7CPY3)
